Organism: Arabidopsis thaliana
Source: MapMan bin assignment (PLAZA 5.0)

Genes assigned to this bin (2):
- CDC27a (Tetratricopeptide repeat (TPR)-like superfamily protein)
- HBT (CDC27 family protein)

MapMan bin: Cell cycle organisation > mitosis and meiosis > metaphase to anaphase transition > Anaphase-Promoting Complex/Cyclosome (APC/C)-dependent ubiquitination > APC/C E3 ubiquitin protein ligase complex > arc lamp subcomplex > component APC3
Identifier: 13.3.3.1.1.2.1
Parent bin: Cell cycle organisation > mitosis and meiosis > metaphase to anaphase transition > Anaphase-Promoting Complex/Cyclosome (APC/C)-dependent ubiquitination > APC/C E3 ubiquitin protein ligase complex > arc lamp subcomplex
